External stimuli response > light > UV-A/blue light > cryptochrome-mediated photoperception
Sorghum bicolor, MapMan bin assignment (PLAZA 5.0)

Identifier: 26.1.2.1
Parent bin: External stimuli response > light > UV-A/blue light
Child terms with annotated genes: External stimuli response > light > UV-A/blue light > cryptochrome-mediated photoperception > cryptochrome photoreceptor (CRY) (4); External stimuli response > light > UV-A/blue light > cryptochrome-mediated photoperception > transcriptional regulator (CIB) (15); External stimuli response > light > UV-A/blue light > cryptochrome-mediated photoperception > cryptochrome-signalling inhibitor (BIC) (2)

External stimuli response > light > UV-A/blue light > cryptochrome-mediated photoperception > cryptochrome photoreceptor (CRY) (4):
- LOC110435145 (cryptochrome-1-like)
- LOC110436666 (cryptochrome-1-like)
- LOC8069379 (cryptochrome DASH, chloroplastic/mitochondrial)
- LOC8078292 (cryptochrome-1)

External stimuli response > light > UV-A/blue light > cryptochrome-mediated photoperception > transcriptional regulator (CIB) (15):
LOC8073858 LOC8067036 LOC8060932 LOC110433137 LOC8059961 Sobic.005G110490 Sobic.K023500 LOC8085252 LOC8056168 LOC8063671 LOC8058982 LOC8083275 LOC8081225 LOC8082443 LOC8063975

External stimuli response > light > UV-A/blue light > cryptochrome-mediated photoperception > cryptochrome-signalling inhibitor (BIC) (2):
LOC8059628, LOC8072965
